Tetrahydrofolate interconversion in Kaistella jeonii

Class: One-carbon metabolism. Proteins placed by automatic annotation (unreviewed entries).

Member: glycine hydroxymethyltransferase (EC 2.1.2.1). Genes: glyA (OA86_10960, A0A0C1F5P6)
  (6R)-5,10-methylene-5,6,7,8-tetrahydrofolate + glycine + H2O = (6S)-5,6,7,8-tetrahydrofolate + L-serine [RHEA:15481]
Member: methylenetetrahydrofolate reductase (NADH) (EC 1.5.1.54); methylenetetrahydrofolate reductase [NAD(P)H] (EC 1.5.1.20). Genes: OA86_04090 (A0A0C1F9J9)
  (6S)-5-methyl-5,6,7,8-tetrahydrofolate + NAD(+) = (6R)-5,10-methylene-5,6,7,8-tetrahydrofolate + NADH + H(+) [RHEA:19821]
Member: formate--tetrahydrofolate ligase (EC 6.3.4.3). Genes: fhs (OA86_12755, A0A0C1FJI3)
  (6S)-5,6,7,8-tetrahydrofolate + formate + ATP = (6R)-10-formyltetrahydrofolate + ADP + phosphate [RHEA:20221]
Member: methylenetetrahydrofolate dehydrogenase (NADP(+)) (EC 1.5.1.5); methenyltetrahydrofolate cyclohydrolase (EC 3.5.4.9). Genes: folD (OA86_06975, A0A0C1CY73)
  (6R)-5,10-methylene-5,6,7,8-tetrahydrofolate + NADP(+) = (6R)-5,10-methenyltetrahydrofolate + NADPH [RHEA:22812]
  (6R)-5,10-methenyltetrahydrofolate + H2O = (6R)-10-formyltetrahydrofolate + H(+) [RHEA:23700]
